Organism: Miscanthus sinensis
Source: MsinensisCyc enzyme list, placed on PMN pathways by enzyme name (computationally predicted pathway/genome database)

Reaction steps:
1. ATP + L-aspartate + ammonium => diphosphate + AMP + L-asparagine + H+ (EC 6.3.1.1)
   enzyme: asparagine synthetase, encoded by Misin18G117100, Misin15G039700, Misin15G148300, Misin02G380200, Misin19G116200, Misin01G382700, Misin14G007100

Genes (7): Misin18G117100, Misin15G039700, Misin15G148300, Misin02G380200, Misin19G116200, Misin01G382700, Misin14G007100

Pathway name: L-asparagine biosynthesis II

Identifier: ASPARAGINESYN-PWY
Synonyms: L-asparagine - L-aspartate pathway
Pathway class: L-asparagine Biosynthesis
Part of: superpathway of L-asparagine biosynthesis
Evidence in the reference record: experimental
